MapMan bin: RNA processing > RNA 3'-end processing > snRNA maturation > DSP snRNA processing complex > component DSP4
Species: Ceratophyllum demersum
Database: MapMan bin assignment (PLAZA 5.0)
Identifier: 16.3.2.1.4
Parent bin: RNA processing > RNA 3'-end processing > snRNA maturation > DSP snRNA processing complex

Genes assigned to this bin (1):
- CDE05G1491
